EMBL GEMs Dysgonomonas macrotermitis DSM 27370: Xylan Metabolism
Organism: Dysgonomonas macrotermitis DSM 27370
6 reactions and 5 genes.
The model file names no subsystems; reactions are grouped by the subsystem or pathway that their identifiers have in BiGG, VMH, KEGG or MetaCyc, so a group may be only a fragment of its pathway.

- H2O + Xylan (4 backbone units, 1 glcur side chain) <-> D-Glucuronate + Xylotetraose in the cytosol. Alpha-glucuronidase, de-branching xylan, encoded by WP_062175207.1.
- 3 H2O + Xylotetraose <-> 4 D-Xylose in the cytosol. Exo-xylosidase, encoded by WP_062175400.1 or WP_062182239.1.
- 2 H2O + Xylotriose <-> 3 D-Xylose in the cytosol. Exo-xylosidase, encoded by WP_062175400.1 or WP_062182239.1.
- H2O + Xylobiose <-> 2 D-Xylose in the cytosol. Exo-xylosidase, encoded by WP_062175400.1 or WP_062182239.1.
- H2O + Xylan (12 backbone units, 3 glcur side chain) -> Xylan (4 backbone units, 1 glcur side chain) + Xylan (8 backbone units, 2 glcur side chain) in the extracellular space. Xylanase (endo-acting) (extracellular), encoded by WP_062175209.1 or WP_073357345.1.
- H2O + Xylan (8 backbone units, 2 glcur side chain) -> 2 Xylan (4 backbone units, 1 glcur side chain) in the extracellular space. Xylanase (endo-acting) (extracellular), encoded by WP_062175209.1 or WP_073357345.1.

Genes: WP_062175207.1, WP_062175209.1, WP_073357345.1, WP_062175400.1, WP_062182239.1